Teichoic acid biosynthesis - Emergencia timonensis
KEGG pathway etm00552
Organism: Emergencia timonensis (Prokaryotes > Bacteria > Clostridia > Emergencia)
The steps and any description are KEGG's general ones. This genome's genes are matched to them by orthology.
Class: Metabolism > Glycan biosynthesis and metabolism

[Reactions]
di-trans,poly-cis-Undecaprenyl diphosphate => di-trans,poly-cis-Undecaprenyl phosphate. di-trans,poly-cis-Undecaprenyl diphosphate + H2O <=> di-trans,poly-cis-Undecaprenyl phosphate + Orthophosphate (R05627, EC 3.6.1.27). Catalysed by undecaprenyl-diphosphatase: uppP3 (CE91St48_18770).
UDP-N-acetyl-D-glucosamine + di-trans,poly-cis-Undecaprenyl phosphate => N-Acetyl-alpha-D-glucosaminyl-diphospho-ditrans,octacis-undecaprenol. UDP-N-acetyl-D-glucosamine + di-trans,poly-cis-Undecaprenyl phosphate <=> N-Acetyl-alpha-D-glucosaminyl-diphospho-ditrans,octacis-undecaprenol + UMP (R12859, EC 2.7.8.33). Catalysed by UDP-GlcNAc:undecaprenyl-phosphate/decaprenyl-phosphate GlcNAc-1-phosphate transferase: CE91St48_06690.
CDP-ribitol + 4-O-[(2R)-1-Glycerophospho]-N-acetyl-beta-D-mannosaminyl-(1->4)-N-acetyl-alpha-D-glucosaminyl-diphospho-ditrans,octacis-undecaprenol => Und-PP-GlcNAc-ManNAc-GroP-RboP. CDP-ribitol + 4-O-[(2R)-1-Glycerophospho]-N-acetyl-beta-D-mannosaminyl-(1->4)-N-acetyl-alpha-D-glucosaminyl-diphospho-ditrans,octacis-undecaprenol <=> CMP + Und-PP-GlcNAc-ManNAc-GroP-RboP (R12864, EC 2.7.8.46). Catalysed by teichoic acid ribitol-phosphate primase: CE91St48_15330.

[Other genes on the map]
CE91St48_15380: hypothetical protein [K01005; EC 2.7.8.-]
CE91St48_10300: hypothetical protein [K01005; EC 2.7.8.-]
